Organism: Candidatus Portiera aleyrodidarum BT-QVLC, genome GCF_000298385.1 (Gammaproteobacteria); 1 of 12 orthologous groups of one pathway present.

- RluA, 23S rRNA- or tRNA-specific pseudouridine synthase RluA (COG0564; EC 5.4.99.28;EC 5.4.99.29): PAQ_RS00830 (WP_014895068.1, 314 aa), PAQ_RS01425 (WP_014943286.1, 309 aa)
  uridine(32) in tRNA = pseudouridine(32) in tRNA; uridine(746) in 23S rRNA = pseudouridine(746) in 23S rRNA
Not found in this genome: RlmE (COG0293), RlmF (COG3129), RlmH (COG1576), RlmJ (COG2961), RlmK (COG1092), RlmL (COG0116), RlmM (COG2933), RlmN (COG0820), RlhA (COG0826), MrnC (COG1939), YhaM (COG3481)

Pathway or system: 23S rRNA modification.
